Arginine biosynthesis II (acetyl cycle)

Organism: Cannabis sativa subsp. indica
Source: Plant Reactome R-CSK-1119622; GO: obsolete L-arginine biosynthetic process via ornithine (GO:0042450)

Inferred computationally, by protein orthology, from the curated rice pathway; names of forms and residue numbers follow that pathway's proteins.

Parent pathway: Amino acid biosynthesis

Steps in order:

Step 1: Conversion of NAcGlu to N-acetylglutamyl phosphate
NAcGlu + ATP -> N-acetylglutamyl-phosphate + ADP
Takes place in: plastid stroma
Catalysed by: PK21913.1, acetylglutamate kinase activity (EC 2.7.2.8)
Where:
  NAcGlu = N-acetyl-L-glutamic acid
  N-acetylglutamyl-phosphate = N-acetyl-L-gamma-glutamyl phosphate
Next: step 2

Step 2: Conversion of N-acetylglutamyl phosphate to N-acetyl-L-glutamate-5-semialdehyde
N-acetylglutamyl-phosphate + NADPH -> N-acetyl-L-glutamate 5-semialdehyde + NADP+ + Pi
Takes place in: plastid stroma
Catalysed by: PK24887.1, N-acetyl-gamma-glutamyl-phosphate reductase (NADP+) activity (EC 1.2.1.38)
Where:
  N-acetyl-L-glutamate 5-semialdehyde = 2-acetamido-5-oxopentanoic acid
Next: step 3

Step 3: Conversion of L-Glu to N-acetyl-L-ornithine
L-Glu + N-acetyl-L-glutamate 5-semialdehyde -> N-acetyl-L-ornithine + 2OG
Takes place in: plastid stroma
Catalysed by: PK22467.1, aspartate-semialdehyde dehydrogenase (NADP+) activity (EC 1.2.1.11)
Where:
  L-Glu = L-glutamate(1-)
  N-acetyl-L-ornithine = N(2)-acetyl-L-ornithine
  2OG = 2-oxoglutarate(2-)
Next: step 4
Leads on, in another pathway, to: Synthesis of L-Ornithine catalyzed by deacetylase (in Arginine biosynthesis)

Step 4: Synthesis of L-Ornithine catalyzed by acetyltransferase
N-acetyl-L-ornithine + L-Glu -> L-Orn + NAcGlu
Takes place in: plastid stroma
Catalysed by: PK06079.1, L-glutamate N-acetyltransferase activity, acting on acetyl-L-ornithine as donor (EC 2.3.1.35)
Where:
  L-Orn = L-ornithinium(1+)
Next: step 5
Leads on, in another pathway, to: ornithine carbamoyltransferase (in Proline biosynthesis V (from arginine)); Conversion of L-Ornithine to L-citrulline (in Arginine biosynthesis); ornithine carbamoyltransferase (L-ornithine to L-citrulline) (in Citrulline biosynthesis)

Step 5: Ornithine carbamoyltransferase
L-Orn + CAP -> L-Cit + Pi
Takes place in: plastid stroma
Where:
  CAP = carbamoyl phosphate
  L-Cit = L-citrulline zwitterion

Step 6: Conversion of L-citrulline to L-argininosuccinate
L-Asp + L-Cit + ATP -> N-(L-Arginino)succinate + PPi + adenosine 5'-monophosphate
Takes place in: plastid stroma
Catalysed by: Homologues of argininosuccinate synthase, argininosuccinate synthase activity (EC 6.3.4.5)
Where:
  L-Asp = L-aspartate(1-)
  N-(L-Arginino)succinate = (N(omega)-L-arginino)succinate(1-)
  Homologues of argininosuccinate synthase = any of PK08061.1, PK07047.1, PK03645.1
Follows, from another pathway: Conversion of L-Ornithine to L-citrulline (in Arginine biosynthesis)
Next: step 7

Step 7: Synthesis of Arginine from L-argininosuccinate
N-(L-Arginino)succinate -> L-Arg + FUMA
Takes place in: plastid stroma
Catalysed by: PK07682.1, argininosuccinate lyase activity (EC 4.3.2.1)
Where:
  L-Arg = L-argininium(1+)
  FUMA = fumarate(1-)
Leads on, in another pathway, to: arginase (in Citrulline biosynthesis); Conversion of arginine to ornithine (in Arginine degradation)

Participating genes (8): PK03645.1, PK06079.1, PK07047.1, PK07682.1, PK08061.1, PK21913.1, PK22467.1, PK24887.1